Target: Slc6a12
Organism: Rattus norvegicus (translated from human by orthology)
Evidence: text mining, prediction, high-throughput screens or automatic expansion of pathway diagrams; not curated as such by hand
Identifier: A0A0G2JSN3

Text-mined or predicted regulation:
1. Nfat5 (Nuclear factor of activated T-cells 5) induces transcription of Slc6a12 [ExTRI, GEREDB; PMID 12824075, 15173573, 24771694]
2. Transcription factors without a cited paper, each regulates transcription of Slc6a12: A0A8I5ZMQ8, Esr1, Fos, Foxa1, Hnf4a, Tfap2c [PAZAR, DoRothEA confidence D]; A6IXY6 [ENCODE-proximal]; Foxj2 [ReMap, DoRothEA confidence D]; Prdm14 [HOCOMOCO, PAZAR, DoRothEA confidence C]